TRNA-queuosine biosynthesis in Thalassovita taeanensis

Class: tRNA modification. Proteins placed by automatic annotation (unreviewed entries).

Member: tRNA-guanosine(34) preQ1 transglycosylase (EC 2.4.2.29). Genes: tgt (SAMN04488092_12033, A0A1H9KSZ0)
  7-aminomethyl-7-carbaguanine + guanosine(34) in tRNA = 7-aminomethyl-7-carbaguanosine(34) in tRNA + guanine [RHEA:24104]
Member: S-adenosylmethionine:tRNA ribosyltransferase-isomerase (EC 2.4.99.17). Genes: queA (SAMN04488092_101110, A0A1H8YW50)
  7-aminomethyl-7-carbaguanosine(34) in tRNA + S-adenosyl-L-methionine = epoxyqueuosine(34) in tRNA + adenine + L-methionine + 2 H(+) [RHEA:32155]
